Organism: Donacobius atricapilla. Proteins placed by automatic annotation (unreviewed entries).

Member: NADP-retinol dehydrogenase (EC 1.1.1.300). Genes: Rdh10 (DONATR_R10086, A0A851J7A7)
  all-trans-retinol + NADP(+) = all-trans-retinal + NADPH + H(+) [RHEA:25033]

Pathway: retinol metabolism (cofactor metabolism) in Donacobius atricapilla.
